A KEGG organism pathway
Organism: Mycolicibacterium rhodesiae (Prokaryotes > Bacteria > Actinomycetota > Mycolicibacterium)
Derived from the reference map by orthology, which does not show that the pathway is active here.

[Reaction sequence 1]
1. beta-D-Glucose 6-phosphate => D-Glucono-1,5-lactone 6-phosphate. beta-D-Glucose 6-phosphate + NADP+ <=> D-Glucono-1,5-lactone 6-phosphate + NADPH + H+ (R02736, EC 1.1.1.363, 1.1.1.49). Catalysed by glucose-6-phosphate 1-dehydrogenase: MycrhN_0681, MycrhN_3436, MycrhN_5319. Alternatively: beta-D-Glucose 6-phosphate + NAD+ <=> D-Glucono-1,5-lactone 6-phosphate + NADH + H+ (R10907, EC 1.1.1.363). Catalysed by glucose-6-phosphate 1-dehydrogenase: MycrhN_0681, MycrhN_3436, MycrhN_5319.
2. D-Glucono-1,5-lactone 6-phosphate => 6-Phospho-D-gluconate. D-Glucono-1,5-lactone 6-phosphate + H2O <=> 6-Phospho-D-gluconate (R02035, EC 3.1.1.31). Catalysed by 6-phosphogluconolactonase: MycrhN_5321.
3. 6-Phospho-D-gluconate => D-Ribulose 5-phosphate. 6-Phospho-D-gluconate + NADP+ <=> D-Ribulose 5-phosphate + CO2 + NADPH + H+ (R01528, EC 1.1.1.44). Catalysed by 6-phosphogluconate dehydrogenase: MycrhN_1821, MycrhN_3435, MycrhN_4828. Alternatively: 6-Phospho-D-gluconate + NAD+ <=> D-Ribulose 5-phosphate + CO2 + NADH + H+ (R10221, EC 1.1.1.343). Catalysed by 6-phosphogluconate dehydrogenase: MycrhN_1821, MycrhN_3435, MycrhN_4828.
4. D-Ribulose 5-phosphate <=> D-Xylulose 5-phosphate (R01529, EC 5.1.3.1). Catalysed by ribulose-phosphate 3-epimerase: MycrhN_5358.
5. From the product of step 3: D-Ribulose 5-phosphate <=> D-Ribose 5-phosphate. D-Ribose 5-phosphate <=> D-Ribulose 5-phosphate (R01056, EC 5.3.1.6). Catalysed by ribose 5-phosphate isomerase B: MycrhN_4124.
6. D-Ribose 5-phosphate + D-Xylulose 5-phosphate <=> Sedoheptulose 7-phosphate + D-Glyceraldehyde 3-phosphate. Sedoheptulose 7-phosphate + D-Glyceraldehyde 3-phosphate <=> D-Ribose 5-phosphate + D-Xylulose 5-phosphate (R01641, EC 2.2.1.1). Catalysed by transketolase: MycrhN_5317.
7. Sedoheptulose 7-phosphate + D-Glyceraldehyde 3-phosphate <=> D-Erythrose 4-phosphate + D-Fructose 6-phosphate (R08575, EC 2.2.1.2). Catalysed by transaldolase: MycrhN_0183, MycrhN_5318.
8. D-Erythrose 4-phosphate + D-Xylulose 5-phosphate <=> D-Fructose 6-phosphate + D-Glyceraldehyde 3-phosphate. D-Fructose 6-phosphate + D-Glyceraldehyde 3-phosphate <=> D-Erythrose 4-phosphate + D-Xylulose 5-phosphate (R01067, EC 2.2.1.1). Catalysed by transketolase: MycrhN_5317.
9. D-Fructose 6-phosphate <=> alpha-D-Glucose 6-phosphate. alpha-D-Glucose 6-phosphate <=> D-Fructose 6-phosphate (R13199, EC 5.3.1.9). Catalysed by glucose-6-phosphate isomerase: MycrhN_3308.
10. alpha-D-Glucose 6-phosphate <=> beta-D-Glucose 6-phosphate (R02739, EC 5.3.1.9). Catalysed by glucose-6-phosphate isomerase: MycrhN_3308.

[Reaction sequence 2 (genes listed for only part of it)]
1. D-Ribulose 5-phosphate + Formaldehyde <=> D-arabino-Hex-3-ulose 6-phosphate. Reaction R05338. No gene is listed for this step.
2. D-arabino-Hex-3-ulose 6-phosphate <=> D-Fructose 6-phosphate. Reaction R05339. No gene is listed for this step.
3. D-Fructose 6-phosphate => D-Fructose 1,6-bisphosphate. ATP + D-Fructose 6-phosphate <=> ADP + D-Fructose 1,6-bisphosphate (R00756, EC 2.7.1.11). Catalysed by 6-phosphofructokinase 2: MycrhN_0035; ATP-dependent phosphofructokinase / diphosphate-dependent phosphofructokinase: MycrhN_5934.
4. D-Fructose 1,6-bisphosphate <=> D-Glyceraldehyde 3-phosphate. D-Fructose 1,6-bisphosphate <=> Glycerone phosphate + D-Glyceraldehyde 3-phosphate (R01068, EC 4.1.2.13). Catalysed by fructose-bisphosphate aldolase, class I: MycrhN_4628; fructose-bisphosphate aldolase, class II: MycrhN_1317.

[Further reactions]
- D-Ribose 5-phosphate <=> 5-Phospho-alpha-D-ribose 1-diphosphate. ATP + D-Ribose 5-phosphate <=> AMP + 5-Phospho-alpha-D-ribose 1-diphosphate (R01049, EC 2.7.6.1). Catalysed by ribose-phosphate pyrophosphokinase: MycrhN_3415.
- D-Xylulose 5-phosphate => D-Glyceraldehyde 3-phosphate. D-Xylulose 5-phosphate + Orthophosphate <=> Acetyl phosphate + D-Glyceraldehyde 3-phosphate + H2O (R01621, EC 4.1.2.9). Catalysed by xylulose-5-phosphate/fructose-6-phosphate phosphoketolase: MycrhN_2824, MycrhN_4851.
- D-Fructose 6-phosphate <=> D-Fructose 1,6-bisphosphate. Diphosphate + D-Fructose 6-phosphate <=> Orthophosphate + D-Fructose 1,6-bisphosphate (R00764, EC 2.7.1.90). Catalysed by ATP-dependent phosphofructokinase / diphosphate-dependent phosphofructokinase: MycrhN_5934.
- D-Fructose 1,6-bisphosphate => D-Fructose 6-phosphate. D-Fructose 1,6-bisphosphate + H2O <=> D-Fructose 6-phosphate + Orthophosphate (R00762, EC 3.1.3.11). Catalysed by fructose-1,6-bisphosphatase II: MycrhN_3539; fructose-bisphosphatase: MycrhN_0357.
- alpha-D-Glucose 6-phosphate <=> beta-D-Fructose 6-phosphate (R02740, EC 5.3.1.9). Catalysed by glucose-6-phosphate isomerase: MycrhN_3308.
- D-Gluconic acid => 6-Phospho-D-gluconate. ATP + D-Gluconic acid <=> ADP + 6-Phospho-D-gluconate (R01737, EC 2.7.1.12). Catalysed by gluconokinase: MycrhN_5046.
- D-Glucono-1,5-lactone => D-Gluconic acid. D-Glucono-1,5-lactone + H2O <=> D-Gluconic acid (R01519, EC 3.1.1.17). Catalysed by gluconolactonase: MycrhN_0105.
- D-Ribose <=> D-Ribose 5-phosphate. ATP + D-Ribose <=> ADP + D-Ribose 5-phosphate (R01051, EC 2.7.1.15). Catalysed by ribokinase: MycrhN_4226.
- alpha-D-Ribose 1-phosphate <=> D-Ribose 5-phosphate (R01057, EC 5.4.2.2). Catalysed by phosphoglucomutase: MycrhN_6147.
- 2-Deoxy-D-ribose 5-phosphate <=> D-Glyceraldehyde 3-phosphate. 2-Deoxy-D-ribose 5-phosphate <=> D-Glyceraldehyde 3-phosphate + Acetaldehyde (R01066, EC 4.1.2.4). Catalysed by deoxyribose-phosphate aldolase: MycrhN_1166.
- Deoxyribose <=> 2-Deoxy-D-ribose 5-phosphate. 2-Deoxy-D-ribose 5-phosphate + ADP <=> Deoxyribose + ATP (R02750, EC 2.7.1.15). Catalysed by ribokinase: MycrhN_4226.

This pathway is Pentose phosphate pathway - Mycolicibacterium rhodesiae.
KEGG pathway mrh00030
Class: Metabolism > Carbohydrate metabolism

[Modules complete in this genome]
- Pentose phosphate pathway (Pentose phosphate cycle) (M00004)
- PRPP biosynthesis, ribose-5P => PRPP (M00005)
- Pentose phosphate pathway, oxidative phase, glucose-6P => ribulose-5P (M00006)
- Pentose phosphate pathway, non-oxidative phase, fructose-6P => ribose-5P (M00007)
